Nitrogen metabolism - Thiomicrospira microaerophila
KEGG pathway tmh00910
Organism: Thiomicrospira microaerophila (Prokaryotes > Bacteria > other Gammaproteobacteria > Thiomicrospira)
Projected from a reference pathway through KEGG orthologs, so not all of it need apply to this organism.
Class: Metabolism > Energy metabolism

The biological process of the nitrogen cycle is a complex interplay among many microorganisms catalyzing different reactions, where nitrogen is found in various oxidation states ranging from +5 in nitrate to -3 in ammonia. The core nitrogen cycle involves four reduction pathways and two oxidation pathways. Nitrogen fixation is the process of reducing atmospheric molecular nitrogen to ammonia, a biologically useful reduced form incorporated into amino acids and other vital compounds. The ability of fixing atmospheric nitrogen by the nitrogenase enzyme complex is present in restricted prokaryotes (diazotrophs). The other reduction pathways are assimilatory nitrate reduction and dissimilatory nitrate reduction both for conversion to ammonia, and denitrification. Denitrification is a respiration in which nitrate or nitrite is reduced as a terminal electron acceptor under low oxygen or anoxic conditions, producing gaseous nitrogen compounds (N2, NO and N2O) to the atmosphere. The two oxidation pathways are nitrification and anaerobic ammonium oxidation (anammox). Nitrification is the oxidation of ammonia (NH3) with oxygen into nitrite followed by the oxidation of nitrite into nitrate. The first step is performed by ammonia-oxidizing microorganisms (e.g., Nitrosomonas and Nitrosococcus) and the second step by nitrite-oxidizing microorganisms (e.g., Nitrobacter). Anammox is a biochemical process of oxidizing ammonium (NH4+) into dinitrogen gas (N2) using nitrite as an electron acceptor. It occurs in the anammoxosome, a membrane bound compartment inside the cytoplasm, of anammox bacteria (e.g., Planctomycetes).

## Assimilatory nitrate reduction, nitrate => ammonia (module M00531, partly present)
Step 1: Nitrate <=> Nitrite. Nitrite + Acceptor + H2O <=> Nitrate + Reduced acceptor (R00798, EC 1.7.99.-). Catalysed by assimilatory nitrate reductase catalytic subunit: JX580_07295.
Step 2: Nitrite => Ammonia. Ammonia + 3 NAD+ + 2 H2O <=> Nitrite + 3 NADH + 3 H+ (R00787, EC 1.7.1.15, 1.7.1.4). Catalysed by nitrite reductase (NADH) large subunit: nirB (JX580_07305); nitrite reductase (NADH) small subunit: nirD (JX580_07300); nitrite reductase [NAD(P)H] large subunit: JX580_07310. Alternatively: Ammonia + 3 NADP+ + 2 H2O <=> Nitrite + 3 NADPH + 3 H+ (R00789, EC 1.7.1.4). Catalysed by nitrite reductase [NAD(P)H] large subunit: JX580_07310.

## Further reactions
  Ammonia => L-Glutamine. ATP + L-Glutamate + Ammonia <=> ADP + Orthophosphate + L-Glutamine (R00253, EC 6.3.1.2). Catalysed by glutamine synthetase: glnA (JX580_07620).
  L-Glutamate <=> Ammonia. L-Glutamate + NADP+ + H2O <=> 2-Oxoglutarate + Ammonia + NADPH + H+ (R00248, EC 1.4.1.13, 1.4.1.4). Catalysed by glutamate dehydrogenase (NADP+): gdhA (JX580_01080); glutamate synthase (NADPH) large chain: gltB (JX580_01075); glutamate synthase (NADPH) small chain: JX580_01070.
  L-Glutamine => L-Glutamate. 2 L-Glutamate + NADP+ <=> L-Glutamine + 2-Oxoglutarate + NADPH + H+ (R00114, EC 1.4.1.13). Catalysed by glutamate synthase (NADPH) large chain: gltB; glutamate synthase (NADPH) small chain: JX580_01070.
  CO2 => HCO3-. HCO3- + H+ <=> CO2 + H2O (R10092, EC 4.2.1.1). Catalysed by carbonic anhydrase: JX580_03425.
  HCO3- + Cyanate => Carbamate. Cyanate + H+ + HCO3- <=> CO2 + Carbamate (R03546, EC 4.2.1.104). Catalysed by cyanate lyase: cynS (JX580_05470), cynS (JX580_11140).

## Other genes on the map
  JX580_07325: ABC transporter substrate-binding protein [K15576]
  JX580_11125: ABC transporter substrate-binding protein [K15576]
  JX580_07320: ABC transporter permease [K15577]
  ntrB (JX580_11130): nitrate ABC transporter permease [K15577]
  JX580_07315: ABC transporter ATP-binding protein [K15578; EC 7.3.2.4]
  JX580_11135: ABC transporter ATP-binding protein [K15578; EC 7.3.2.4]

## Compounds on the reference map, across all species
Oxygen; CO2; Ammonia; L-Glutamate; Formate; L-Glutamine; Nitrite; Carbamoyl phosphate; Hydroxylamine; Nitrate; HCO3-; Formamide; Nitric oxide; Nitrogen; Nitrile; Nitrous oxide; Cyanate; Carbamate; Hydrazine; Nitroalkane

## Related pathways
  Arginine biosynthesis; Alanine, aspartate and glutamate metabolism; Cyanoamino acid metabolism; Glyoxylate and dicarboxylate metabolism; Methane metabolism
